Organism: Flintibacter hominis. Proteins placed by automatic annotation (unreviewed entries).

Sub-pathway: phosphatidylglycerol from CDP-diacylglycerol
Step 1 of 2: CDP-diacylglycerol--glycerol-3-phosphate 1-phosphatidyltransferase (EC 2.7.8.5). Genes: pgsA (H8S11_05405, A0A8J6M6U1)
  a CDP-1,2-diacyl-sn-glycerol + sn-glycerol 3-phosphate = a 1,2-diacyl-sn-glycero-3-phospho-(1'-sn-glycero-3'-phosphate) + CMP + H(+) [RHEA:12593]

Pathway: phosphatidylglycerol biosynthesis (phospholipid metabolism) in Flintibacter hominis.
